MapMan bin: RNA processing > pre-RNA splicing > spliceosome assembly and disassembly > RNA helicase activities
Species: Beta vulgaris subsp. vulgaris
Database: MapMan bin assignment (MapMan store resource 534)
Identifier: 16.1.5.1
Parent bin: RNA processing > pre-RNA splicing > spliceosome assembly and disassembly
Child terms with annotated genes: RNA processing > pre-RNA splicing > spliceosome assembly and disassembly > RNA helicase activities > RNA helicase (Sub2) (1); RNA processing > pre-RNA splicing > spliceosome assembly and disassembly > RNA helicase activities > RNA helicase (Prp5) (1); RNA processing > pre-RNA splicing > spliceosome assembly and disassembly > RNA helicase activities > RNA helicase (Brr2) (2); RNA processing > pre-RNA splicing > spliceosome assembly and disassembly > RNA helicase activities > RNA helicase (Prp2) (2); RNA processing > pre-RNA splicing > spliceosome assembly and disassembly > RNA helicase activities > RNA helicase (Prp16) (1); RNA processing > pre-RNA splicing > spliceosome assembly and disassembly > RNA helicase activities > RNA helicase (Prp22) (1)

RNA processing > pre-RNA splicing > spliceosome assembly and disassembly > RNA helicase activities > RNA helicase (Sub2) (1):
- bv2_030180_spho

RNA processing > pre-RNA splicing > spliceosome assembly and disassembly > RNA helicase activities > RNA helicase (Prp5) (1):
bv5_118860_gdaj

RNA processing > pre-RNA splicing > spliceosome assembly and disassembly > RNA helicase activities > RNA helicase (Brr2) (2):
bv2_043590_hxmz bv5_123420_fmaa

RNA processing > pre-RNA splicing > spliceosome assembly and disassembly > RNA helicase activities > RNA helicase (Prp2) (2):
bv3_070320_topj, bv8_194790_wwey

RNA processing > pre-RNA splicing > spliceosome assembly and disassembly > RNA helicase activities > RNA helicase (Prp16) (1):
- bv9_214640_tquz

RNA processing > pre-RNA splicing > spliceosome assembly and disassembly > RNA helicase activities > RNA helicase (Prp22) (1):
bv6_136350_roxt
